# Cell cycle organisation > mitosis and meiosis > meiotic recombination > meiotic initiation

Organism: Salvia bowleyana
Source: MapMan bin assignment (PLAZA 5.0)

Cell cycle organisation > mitosis and meiosis > meiotic recombination > meiotic initiation > regulatory protein (DYAD/SWI1) (2):
SalBow7G1646, SalBow7G2446

Cell cycle organisation > mitosis and meiosis > meiotic recombination > meiotic initiation > homolog pairing factor (ASY1) (1):
- SalBow2G1610

Identifier: 13.3.5.1
Parent bin: Cell cycle organisation > mitosis and meiosis > meiotic recombination
Child terms with annotated genes: Cell cycle organisation > mitosis and meiosis > meiotic recombination > meiotic initiation > regulatory protein (DYAD/SWI1) (2); Cell cycle organisation > mitosis and meiosis > meiotic recombination > meiotic initiation > homolog pairing factor (ASY1) (1)
